# Novobiocin biosynthesis - Shewanella putrefaciens CN-32
KEGG pathway spc00401
Organism: Shewanella putrefaciens CN-32 (Prokaryotes > Bacteria > other Gammaproteobacteria > Shewanella)
Projected from a reference pathway through KEGG orthologs, so not all of it need apply to this organism.
Class: Metabolism > Biosynthesis of other secondary metabolites

[Reactions]
  L-Tyrosine <=> 3-(4-Hydroxyphenyl)pyruvate. L-Tyrosine + 2-Oxoglutarate <=> 3-(4-Hydroxyphenyl)pyruvate + L-Glutamate (R00734, EC 2.6.1.1, 2.6.1.57, 2.6.1.9). Catalysed by aspartate aminotransferase: Sputcn32_2045; histidinol-phosphate aminotransferase: Sputcn32_2180; aromatic-amino-acid transaminase: Sputcn32_1945.
  Prephenate => 3-(4-Hydroxyphenyl)pyruvate. Prephenate + NAD+ <=> 3-(4-Hydroxyphenyl)pyruvate + CO2 + NADH + H+ (R01728, EC 1.3.1.12). Catalysed by chorismate mutase / prephenate dehydrogenase: Sputcn32_1173.
